A KEGG organism pathway
Organism: Bradyrhizobium guangzhouense (Prokaryotes > Bacteria > Alphaproteobacteria > Bradyrhizobium)
Projected from a reference pathway through KEGG orthologs, so not all of it need apply to this organism.

## Genes
mfd (XH91_17610): transcription-repair coupling factor [K03723; EC 5.6.2.4]
XH91_25570: transcription-repair coupling factor [K03723; EC 5.6.2.4]
XH91_17310: excinuclease ABC subunit A [K03701]
XH91_29815: excinuclease ABC subunit UvrB [K03702]
XH91_30065: excinuclease ABC subunit C [K03703]
XH91_13995: ATP-dependent helicase [K03657; EC 5.6.2.4]
XH91_09355: AAA family ATPase [K03657; EC 5.6.2.4]
XH91_04690: DNA polymerase I [K02335; EC 2.7.7.7]
XH91_09185: DNA ligase (NAD(+)) LigA [K01972; EC 6.5.1.2]

This pathway is Nucleotide excision repair - Bradyrhizobium guangzhouense.
KEGG pathway bgz03420
Class: Genetic Information Processing > Replication and repair

Nucleotide excision repair (NER) is a mechanism to recognize and repair bulky DNA damage caused by compounds, environmental carcinogens, and exposure to UV-light. In humans hereditary defects in the NER pathway are linked to at least three diseases: xeroderma pigmentosum (XP), Cockayne syndrome (CS), and trichothiodystrophy (TTD). The repair of damaged DNA involves at least 30 polypeptides within two different sub-pathways of NER known as transcription-coupled repair (TCR-NER) and global genome repair (GGR-NER). TCR refers to the expedited repair of lesions located in the actively transcribed strand of genes by RNA polymerase II (RNAP II). In GGR-NER the first step of damage recognition involves XPC-hHR23B complex together with XPE complex (in prokaryotes, uvrAB complex). The following steps of GGR-NER and TCR-NER are similar.

## Related pathways
RNA polymerase
